# Lipid metabolism > lipid degradation > fatty acid degradation > glyoxylate cycle > acetate-malate shunt

Organism: Oropetium thomaeum
Source: MapMan bin assignment (PLAZA 5.0)

Lipid metabolism > lipid degradation > fatty acid degradation > glyoxylate cycle > acetate-malate shunt > peroxisomal acetyl-CoA synthetase (ACN/BZU) (2):
Ot_Chr4_g01088, Ot_Chr4_gn35050

Identifier: 5.7.3.6.6
Parent bin: Lipid metabolism > lipid degradation > fatty acid degradation > glyoxylate cycle
Child terms with annotated genes: Lipid metabolism > lipid degradation > fatty acid degradation > glyoxylate cycle > acetate-malate shunt > peroxisomal acetyl-CoA synthetase (ACN/BZU) (2)
